Organism: Mycobacterium intracellulare ATCC 13950. Proteins placed by automatic annotation (unreviewed entries).

Sub-pathway: AMP from ADP
Step 1 of 1: adenylate kinase (EC 2.7.4.3). Genes: adk (OCU_43000, H8IRJ1)
  AMP + ATP = 2 ADP [RHEA:12973]

Sub-pathway: AMP from adenine
Step 1 of 1: adenine phosphoribosyltransferase (EC 2.4.2.7). Genes: apt (OCU_32900, H8IU49)
  AMP + diphosphate = 5-phospho-alpha-D-ribose 1-diphosphate + adenine [RHEA:16609]

Pathway: AMP biosynthesis via salvage pathway (purine metabolism) in Mycobacterium intracellulare ATCC 13950.
